# Halobacterium litoreum ZS-54-S2

Carbohydrate-active enzymes of this genome, by CAZy family (locus or protein name [GenBank protein]).
Taxonomy ID: 2039234
Lineage: cellular organisms; Archaea; Methanobacteriati; Methanobacteriota; Stenosarchaea group; Halobacteria; Halobacteriales; Halobacteriaceae; Halobacterium
GlycosylTransferases (GT) in 23 proteins

GT2 (11): LT972_11315 [UHH12746.1]; LT972_06955 [UHH14734.1]; LT972_07775 [UHH12053.1]; LT972_11200 [UHH12723.1]; LT972_06980 (AglJ) [UHH14739.1]; LT972_01150 [UHH13618.1]; LT972_12050 [UHH12887.1]; LT972_08185 [UHH12133.1]; LT972_05285 [UHH14412.1]; LT972_05295 [UHH14414.1]; LT972_06975 [UHH14738.1]
GT4 (8): LT972_09760 [UHH12441.1]; LT972_10550 [UHH12595.1]; LT972_06600 [UHH14664.1]; LT972_06905 [UHH14724.1]; LT972_09755 [UHH12440.1]; LT972_08170 [UHH12130.1]; LT972_05225 [UHH14402.1]; LT972_06935 (fragment) [UHH14730.1]
GT66 (1): LT972_06890 [UHH14721.1]
GT75 (1): LT972_07745 [UHH12048.1]
GT81 (1): LT972_11405 [UHH12763.1]
GTnc (1): LT972_11360 [UHH12755.1]